Clusters of the STRING functional association network
Organism: Sorghum bicolor
Each line gives the genes, then the name.

A0A1B6PDR2, C5X4B0_SORBI, C5XJY9_SORBI, C5Z7Z3_SORBI, C5Z7Z7_SORBI -> Plant seed peroxidase activity, and Regulation of signaling receptor activity
A0A194YHT8, A0A194YRP1, A0A1B6PAM3, A0A1B6PH22, A0A1B6PPU2, A0A1B6PSE4, A0A1B6PSZ2, A0A1B6Q872, A0A1B6QG83, A0A1B6QH57, A0A1B6QK03, A0A1B6QK59, A0A1W0VS20, A0A1W0W5J2, A0A1Z5R9J1, A0A1Z5RA94, A0A1Z5RE75, A0A1Z5RFF6, A0A1Z5S5L2, C5WNV4_SORBI, C5WTC3_SORBI, C5WWJ1_SORBI, C5WZS1_SORBI, C5WZS4_SORBI, C5X0P0_SORBI, C5X769_SORBI, C5X8H8_SORBI, C5X9C7_SORBI, C5XD79_SORBI, C5XGC8_SORBI, C5XJT9_SORBI, C5XNL5_SORBI, C5XUB8_SORBI, C5XY61_SORBI, C5Y2Z2_SORBI, C5YHC7_SORBI, C5YMS7_SORBI, C5YVJ6_SORBI, C5YVX0_SORBI, C5YWC5_SORBI, C5YWW5_SORBI, C5YX28_SORBI, C5YYC9_SORBI, C5Z0R9_SORBI, C5Z3G3_SORBI, C5Z7H8_SORBI, C5Z8H6_SORBI -> Mixed, incl. Preribosome, large subunit precursor, and NOG1, N-terminal helical domain
A0A194YJY8, A0A194YU08, A0A1B6Q1P9, A0A1B6Q1Q9, A0A1B6Q1R0, A0A1B6Q1R3, A0A1B6Q2Z8, A0A1B6Q4H1, A0A1B6Q5I9, A0A1B6QLK8, A0A1B6QQG1, A0A1W0W3Z5, A0A1Z5RDZ8, A0A1Z5RH27, A0A1Z5S6P3, A0A1Z5S7T0, C5WS41_SORBI, C5WW82_SORBI, C5X3S7_SORBI, C5X9A8_SORBI, C5XAI4_SORBI, C5XCX0_SORBI, C5XCX2_SORBI, C5XFF3_SORBI, C5XJK6_SORBI, C5XMI3_SORBI, C5XN98_SORBI, C5XPD4_SORBI, C5XPJ0_SORBI, C5XQS9_SORBI, C5XQT0_SORBI, C5XUF0_SORBI, C5XV87_SORBI, C5XW95_SORBI, C5XWV7_SORBI, C5XXB7_SORBI, C5XXT8_SORBI, C5XXT9_SORBI, C5XXU0_SORBI, C5XXU3_SORBI, C5Y0F9_SORBI, C5Y145_SORBI, C5YBJ0_SORBI, C5YCD6_SORBI, C5YJI8_SORBI, C5YLL4_SORBI, C5YLM3_SORBI, C5YLM4_SORBI, C5YLR0_SORBI, C5YWV2_SORBI, C5Z0A1_SORBI, C5Z4W3_SORBI, C5Z5T7_SORBI, C5Z5T8_SORBI, C5Z783_SORBI, Sb1023s002010, C4H -> Mixed, incl. Stilbenoid, diarylheptanoid and gingerol biosynthesis, and Aromatic amino acid lyase
A0A194YU08, A0A1B6Q1P9, A0A1B6Q1Q9, A0A1B6Q1R0, A0A1B6Q1R3, A0A1B6Q2Z8, A0A1B6Q5I9, A0A1B6QLK8, A0A1W0W3Z5, A0A1Z5S7T0, C5X3S7_SORBI, C5X9A8_SORBI, C5XAI4_SORBI, C5XCX0_SORBI, C5XCX2_SORBI, C5XFF3_SORBI, C5XMI3_SORBI, C5XPD4_SORBI, C5XQS9_SORBI, C5XQT0_SORBI, C5XUF0_SORBI, C5XV87_SORBI, C5XXB7_SORBI, C5YBJ0_SORBI, C5YLL4_SORBI, C5YLM3_SORBI, C5YLM4_SORBI, C5Z0A1_SORBI, C5Z4W3_SORBI, C5Z5T7_SORBI, C5Z5T8_SORBI, Sb1023s002010 -> Stilbenoid, diarylheptanoid and gingerol biosynthesis, and cinnamoyl-CoA reductase activity
A0A194YU08, A0A1B6Q1P9, A0A1B6Q1Q9, A0A1B6Q1R0, A0A1B6Q2Z8, A0A1B6QLK8, A0A1W0W3Z5, C5X3S7_SORBI, C5X9A8_SORBI, C5XAI4_SORBI, C5XCX0_SORBI, C5XCX2_SORBI, C5XFF3_SORBI, C5XPD4_SORBI, C5XQS9_SORBI, C5XQT0_SORBI, C5XUF0_SORBI, C5XV87_SORBI, C5XXB7_SORBI, C5YBJ0_SORBI, C5YLL4_SORBI, C5YLM3_SORBI, C5YLM4_SORBI, C5Z4W3_SORBI, C5Z5T7_SORBI, Sb1023s002010 -> Stilbenoid, diarylheptanoid and gingerol biosynthesis, and cinnamoyl-CoA reductase activity
A0A194YU08, A0A1B6Q1P9, A0A1B6Q1Q9, A0A1B6Q1R0, A0A1B6QLK8, C5X9A8_SORBI, C5XAI4_SORBI, C5XCX0_SORBI, C5XCX2_SORBI, C5XFF3_SORBI, C5XPD4_SORBI, C5XQS9_SORBI, C5XQT0_SORBI, C5XV87_SORBI, C5XXB7_SORBI, C5YBJ0_SORBI, C5YLL4_SORBI, C5YLM3_SORBI, C5YLM4_SORBI -> Stilbenoid, diarylheptanoid and gingerol biosynthesis, and cinnamoyl-CoA reductase activity
A0A194YU08, A0A1B6Q1P9, C5X9A8_SORBI, C5XAI4_SORBI, C5XCX0_SORBI, C5XFF3_SORBI, C5XQS9_SORBI, C5XQT0_SORBI, C5XV87_SORBI, C5XXB7_SORBI, C5YLM3_SORBI, C5YLM4_SORBI -> Stilbenoid, diarylheptanoid and gingerol biosynthesis, and decanoate-CoA ligase activity
A0A194YU08, A0A1B6Q1P9, C5X9A8_SORBI, C5XCX0_SORBI, C5XFF3_SORBI, C5XXB7_SORBI -> Stilbenoid, diarylheptanoid and gingerol biosynthesis, and decanoate-CoA ligase activity
A0A194YRP1, A0A1B6PH22, A0A1B6PPU2, A0A1B6PSZ2, A0A1B6Q872, A0A1B6QG83, A0A1B6QH57, A0A1B6QK03, A0A1W0VS20, A0A1W0W5J2, A0A1Z5R9J1, A0A1Z5RA94, A0A1Z5RE75, A0A1Z5RFF6, C5WNV4_SORBI, C5WWJ1_SORBI, C5X0P0_SORBI, C5X769_SORBI, C5X8H8_SORBI, C5X9C7_SORBI, C5XD79_SORBI, C5XGC8_SORBI, C5XJT9_SORBI, C5XNL5_SORBI, C5XUB8_SORBI, C5XY61_SORBI, C5Y2Z2_SORBI, C5YVX0_SORBI, C5YWW5_SORBI, C5YYC9_SORBI, C5Z0R9_SORBI, C5Z3G3_SORBI, C5Z7H8_SORBI, C5Z8H6_SORBI -> Preribosome, large subunit precursor, and Ribosome biogenesis protein BRX1
A0A1B6Q1R0, A0A1B6QLK8, C5XCX2_SORBI, C5YBJ0_SORBI, C5YLL4_SORBI -> Stilbenoid, diarylheptanoid and gingerol biosynthesis, and cinnamoyl-CoA reductase activity
A0A1B6Q2Z8, C5XUF0_SORBI, C5Z4W3_SORBI, C5Z5T7_SORBI, Sb1023s002010 -> Stilbenoid, diarylheptanoid and gingerol biosynthesis
A0A194YRP1, A0A1B6PH22, A0A1B6PPU2, A0A1B6Q872, A0A1B6QG83, A0A1B6QH57, A0A1B6QK03, A0A1Z5R9J1, A0A1Z5RA94, A0A1Z5RE75, A0A1Z5RFF6, C5WNV4_SORBI, C5WWJ1_SORBI, C5X8H8_SORBI, C5X9C7_SORBI, C5XD79_SORBI, C5XGC8_SORBI, C5XJT9_SORBI, C5XNL5_SORBI, C5XUB8_SORBI, C5Y2Z2_SORBI, C5YVX0_SORBI, C5YWW5_SORBI, C5YYC9_SORBI, C5Z0R9_SORBI, C5Z3G3_SORBI, C5Z7H8_SORBI, C5Z8H6_SORBI -> Preribosome, large subunit precursor, and Bacterial Fmu (Sun)/eukaryotic nucleolar NOL1/Nop2p, conserved site
A0A1B6Q1R3, A0A1B6Q5I9, A0A1Z5S7T0, C5XMI3_SORBI, C5Z0A1_SORBI, C5Z5T8_SORBI -> Stilbenoid, diarylheptanoid and gingerol biosynthesis, and Acyl chain remodeling of DAG and TAG
A0A194YJY8, A0A1B6Q4H1, A0A1B6QQG1, A0A1Z5RDZ8, A0A1Z5RH27, A0A1Z5S6P3, C5WS41_SORBI, C5WW82_SORBI, C5XJK6_SORBI, C5XN98_SORBI, C5XPJ0_SORBI, C5XW95_SORBI, C5XWV7_SORBI, C5XXT8_SORBI, C5XXT9_SORBI, C5XXU0_SORBI, C5XXU3_SORBI, C5Y0F9_SORBI, C5Y145_SORBI, C5YCD6_SORBI, C5YJI8_SORBI, C5YLR0_SORBI, C5YWV2_SORBI, C5Z783_SORBI, C4H -> Aromatic amino acid lyase, and trans-cinnamate-CoA ligase activity
A0A1Z5RH27, A0A1Z5S6P3, C5XJK6_SORBI, C5XN98_SORBI, C5XXT8_SORBI, C5XXT9_SORBI, C5XXU0_SORBI, C5XXU3_SORBI, C5Y0F9_SORBI, C5Y145_SORBI, C5YCD6_SORBI, C5YJI8_SORBI, C5YLR0_SORBI, C5YWV2_SORBI, C4H -> Aromatic amino acid lyase, and trans-cinnamate-CoA ligase activity
A0A1Z5RH27, A0A1Z5S6P3, C5XJK6_SORBI, C5XN98_SORBI, C5XXT8_SORBI, C5XXU3_SORBI, C5Y0F9_SORBI, C5Y145_SORBI, C5YCD6_SORBI, C4H -> Mixed, incl. Aromatic amino acid lyase, and Trans-cinnamate 4-monooxygenase activity
C5XN98_SORBI, C5XXT8_SORBI, C5Y0F9_SORBI, C5Y145_SORBI, C5YCD6_SORBI -> Aromatic amino acid lyase, and Trans-cinnamate 4-monooxygenase activity
A0A1B6Q872, A0A1B6QG83, A0A1B6QH57, A0A1B6QK03, A0A1Z5R9J1, A0A1Z5RE75, A0A1Z5RFF6, C5WNV4_SORBI, C5WWJ1_SORBI, C5X8H8_SORBI, C5X9C7_SORBI, C5XD79_SORBI, C5XGC8_SORBI, C5XJT9_SORBI, C5XUB8_SORBI, C5Y2Z2_SORBI, C5YWW5_SORBI, C5YYC9_SORBI, C5Z0R9_SORBI, C5Z3G3_SORBI, C5Z7H8_SORBI -> Preribosome, large subunit precursor, and CBF/Mak21 family
A0A194YJY8, A0A1B6Q4H1, A0A1B6QQG1, A0A1Z5RDZ8, C5WS41_SORBI, C5WW82_SORBI, C5XPJ0_SORBI, C5XW95_SORBI, C5XWV7_SORBI, C5Z783_SORBI -> Aldehyde dehydrogenase, glutamic acid active site, and trans-cinnamate-CoA ligase activity
A0A194YJY8, A0A1B6Q4H1, A0A1B6QQG1, C5WW82_SORBI, C5XPJ0_SORBI -> Aldehyde dehydrogenase, glutamic acid active site, and trans-cinnamate-CoA ligase activity
A0A1B6Q872, A0A1B6QG83, A0A1Z5RE75, A0A1Z5RFF6, C5WNV4_SORBI, C5WWJ1_SORBI, C5X8H8_SORBI, C5X9C7_SORBI, C5XD79_SORBI, C5XGC8_SORBI, C5XJT9_SORBI, C5XUB8_SORBI, C5Y2Z2_SORBI, C5Z0R9_SORBI, C5Z3G3_SORBI -> Preribosome, large subunit precursor, and CBF/Mak21 family
A0A1B6PSA0, A0A1Z5S9M5, C5WMP5_SORBI, C5XJ51_SORBI, C5Y1V7_SORBI, C5Y3P5_SORBI, C5Y3P6_SORBI, C5Y3P7_SORBI, C5Y3Q0_SORBI, C5Y3Q1_SORBI, C5Y3Q2_SORBI, C5Y3Q3_SORBI, C5Y426_SORBI, C5YK13_SORBI, C5Z1F3_SORBI, C5Z1F5_SORBI, Q8VWQ7_SORBI -> Mixed, incl. Chalcone/stilbene synthase, active site, and 4-phosphopantetheinyl transferase domain
A0A1B6PSA0, C5XJ51_SORBI, C5Y3P5_SORBI, C5Y3P7_SORBI, C5Y3Q1_SORBI, C5Y3Q2_SORBI, C5Y3Q3_SORBI, C5YK13_SORBI, C5Z1F3_SORBI, Q8VWQ7_SORBI -> Chalcone/stilbene synthase, active site, and Flavonoid biosynthesis
A0A1B6PSA0, C5Y3P7_SORBI, C5Y3Q2_SORBI, C5Y3Q3_SORBI, Q8VWQ7_SORBI -> Chalcone/stilbene synthase, active site, and Chalcone synthase activity
C5WMP5_SORBI, C5Y1V7_SORBI, C5Y3P6_SORBI, C5Y3Q0_SORBI, C5Y426_SORBI -> 4-phosphopantetheinyl transferase domain, and Polyketide biosynthetic process
A0A1Z5RFF6, C5WNV4_SORBI, C5X8H8_SORBI, C5X9C7_SORBI, C5XD79_SORBI, C5XGC8_SORBI, C5XJT9_SORBI, C5XUB8_SORBI, C5Z0R9_SORBI, C5Z3G3_SORBI -> Preribosome, large subunit precursor
A0A1B6PAP3, A0A1W0W0C1, A0A1W0W1Q8, A0A1W0W4J0, C5XF20_SORBI, C5Y854_SORBI, C5YJ84_SORBI -> Mixed, incl. decanoate-CoA ligase activity, and Neurotransmitter clearance
A0A1Z5RFF6, C5XGC8_SORBI, C5XUB8_SORBI, C5Z0R9_SORBI, C5Z3G3_SORBI -> Brix domain, and Ribosomal L28e/Mak16
A0A194YQR9, A0A1B6PB28, A0A1B6PNU6, A0A1B6Q5J1, A0A1W0VUF4, A0A1W0VXD0, A0A1W0W2U5, A0A1Z5R850, A0A1Z5R9M3, A0A1Z5REW9, A0A1Z5RIL0, A0A1Z5SB60, C5WV22_SORBI, C5WWN5_SORBI, C5WYQ8_SORBI, C5WYQ9_SORBI, C5X7A2_SORBI, C5XEH3_SORBI, C5XL35_SORBI, C5XP04_SORBI, C5XRG4_SORBI, C5XSV9_SORBI, C5XVF8_SORBI, C5XWH8_SORBI, C5XWI3_SORBI, C5Y0X7_SORBI, C5Y9X8_SORBI, C5YB78_SORBI, C5YZ90_SORBI, C5Z028_SORBI, P93776_SORBI -> Flavonoid biosynthesis, and Epidermal cell fate specification
A0A194YQR9, A0A1B6PB28, A0A1W0VUF4, A0A1W0VXD0, A0A1Z5RIL0, A0A1Z5SB60, C5WV22_SORBI, C5WYQ8_SORBI, C5WYQ9_SORBI, C5X7A2_SORBI, C5XEH3_SORBI, C5XL35_SORBI, C5XRG4_SORBI, C5XSV9_SORBI, C5XVF8_SORBI, C5XWH8_SORBI, C5XWI3_SORBI, C5Y9X8_SORBI, C5YB78_SORBI, C5YZ90_SORBI, C5Z028_SORBI, P93776_SORBI -> Mixed, incl. Flavone and flavonol biosynthesis, and Flavanone 4-reductase activity
A0A194YQR9, A0A1B6PB28, A0A1Z5SB60, C5WV22_SORBI, C5WYQ8_SORBI, C5WYQ9_SORBI, C5XEH3_SORBI, C5XRG4_SORBI, C5XSV9_SORBI, C5XVF8_SORBI, C5XWH8_SORBI, C5XWI3_SORBI, C5YB78_SORBI, C5YZ90_SORBI, C5Z028_SORBI, P93776_SORBI -> Flavone and flavonol biosynthesis, and Flavanone 4-reductase activity
A0A194YQR9, C5WYQ8_SORBI, C5WYQ9_SORBI, C5XEH3_SORBI, C5XRG4_SORBI, C5XSV9_SORBI, C5XVF8_SORBI, C5XWI3_SORBI -> Flavone and flavonol biosynthesis, and Flavanone 4-reductase activity
A0A1B6PB28, A0A1Z5SB60, C5WV22_SORBI, C5XWH8_SORBI, C5YB78_SORBI, C5YZ90_SORBI, C5Z028_SORBI, P93776_SORBI -> Mixed, incl. Chalcone isomerase activity, and Flavanone 4-reductase activity
A0A1W0VUF4, A0A1W0VXD0, A0A1Z5RIL0, C5XL35_SORBI, C5Y9X8_SORBI -> Mixed, incl. Flavonol synthase activity, and Polyketide biosynthetic process
A0A1B6Q5J1, A0A1W0W2U5, A0A1Z5R850, A0A1Z5R9M3, A0A1Z5REW9, C5WWN5_SORBI, C5Y0X7_SORBI -> Epidermal cell fate specification, and Proanthocyanidin biosynthetic process
A0A194YHJ8, A0A194YK83, A0A194YLW8, A0A1B6Q1Q7, A0A1B6QMZ5, A0A1W0VWU9, A0A1W0W5Q5, A0A1Z5R4D1, C5WQQ1_SORBI, C5WYA2_SORBI, C5X4D3_SORBI, C5X4H7_SORBI, C5X4N2_SORBI, C5YGX8_SORBI, C5YQ60_SORBI -> Mixed, incl. Polyketide biosynthetic process, and Aldolase/RraA
A0A194YHJ8, A0A194YK83, A0A194YLW8, A0A1B6QMZ5, A0A1W0VWU9, C5WQQ1_SORBI, C5WYA2_SORBI, C5X4D3_SORBI, C5X4H7_SORBI, C5YGX8_SORBI -> Mixed, incl. Polyketide biosynthetic process, and Regulator of ribonuclease activity A
A0A194YHJ8, A0A194YK83, A0A1B6QMZ5, C5WYA2_SORBI, C5X4D3_SORBI -> Polyketide biosynthetic process, and Activation of the mRNA upon binding of the cap-binding complex and eIFs, and subsequent binding to 43S
C5WNV4_SORBI, C5X8H8_SORBI, C5X9C7_SORBI, C5XD79_SORBI, C5XJT9_SORBI -> PeBoW complex, and NLE (NUC135) domain
A0A1B6PI79, A0A1B6QA13, A0A1B6QEW7, A0A1B6QR67, A0A1W0VZD2, A0A1Z5R7F9, Cyp, C5WZK9_SORBI, C5WZL0_SORBI, C5WZN2_SORBI, C5X0Q3_SORBI, C5X6I4_SORBI, C5X8N0_SORBI, C5X9B8_SORBI, C5XA76_SORBI, C5XA79_SORBI, C5XBI4_SORBI, C5XJ44_SORBI, C5Y0R2_SORBI, C5Y8K8_SORBI, C5YAM3_SORBI, C5YPR0_SORBI, C5Z1F2_SORBI, C5Z1F6_SORBI, C5Z1G0_SORBI, C5Z1V5_SORBI, C5Z6I6_SORBI -> Mixed, incl. 4,8,12-trimethyltrideca-1,3,7,11-tetraene synthase activity, and Oxidoreductase activity, acting on paired donors, with incorporation or reduction of molecular oxygen, reduced flavin or flavoprotein as one donor, and incorporation of one atom of oxygen
